Thiamine metabolism - Microbacterium betulae
KEGG pathway mbet00730
Organism: Microbacterium betulae (Prokaryotes > Bacteria > Actinomycetota > Microbacterium)
Projected from a reference pathway through KEGG orthologs, so not all of it need apply to this organism.
Class: Metabolism > Metabolism of cofactors and vitamins

## Thiamine salvage pathway, HMP/HET => TMP (module M00899, complete in this genome)
Step 1: 5-(2-Hydroxyethyl)-4-methylthiazole => 4-Methyl-5-(2-phosphooxyethyl)thiazole. ATP + 5-(2-Hydroxyethyl)-4-methylthiazole <=> ADP + 4-Methyl-5-(2-phosphooxyethyl)thiazole (R04448, EC 2.7.1.50). Catalysed by hydroxyethylthiazole kinase: thiM (N8K70_07050).
Step 2: New starting compound: 4-Amino-5-hydroxymethyl-2-methylpyrimidine => 4-Amino-2-methyl-5-(phosphooxymethyl)pyrimidine. ATP + 4-Amino-5-hydroxymethyl-2-methylpyrimidine <=> ADP + 4-Amino-2-methyl-5-(phosphooxymethyl)pyrimidine (R03471, EC 2.7.1.49). Catalysed by hydroxymethylpyrimidine kinase / phosphomethylpyrimidine kinase / thiamine-phosphate diphosphorylase: thiD (N8K70_07060).
Step 3: 4-Amino-2-methyl-5-(phosphooxymethyl)pyrimidine => 4-Amino-5-hydroxymethyl-2-methylpyrimidine diphosphate. ATP + 4-Amino-2-methyl-5-(phosphooxymethyl)pyrimidine <=> ADP + 4-Amino-5-hydroxymethyl-2-methylpyrimidine diphosphate (R04509, EC 2.7.4.7). Catalysed by hydroxymethylpyrimidine kinase / phosphomethylpyrimidine kinase / thiamine-phosphate diphosphorylase: thiD.
Step 4: 4-Amino-5-hydroxymethyl-2-methylpyrimidine diphosphate + 4-Methyl-5-(2-phosphooxyethyl)thiazole => Thiamin monophosphate. 4-Amino-5-hydroxymethyl-2-methylpyrimidine diphosphate + 4-Methyl-5-(2-phosphooxyethyl)thiazole <=> Diphosphate + Thiamin monophosphate (R03223, EC 2.5.1.3). Catalysed by thiamine-phosphate pyrophosphorylase: thiE (N8K70_07055); hydroxymethylpyrimidine kinase / phosphomethylpyrimidine kinase / thiamine-phosphate diphosphorylase: thiD.

## Further reactions
- 4-Amino-5-hydroxymethyl-2-methylpyrimidine diphosphate + 2-(2-Carboxy-4-methylthiazol-5-yl)ethyl phosphate => Thiamin monophosphate. 4-Amino-5-hydroxymethyl-2-methylpyrimidine diphosphate + 2-(2-Carboxy-4-methylthiazol-5-yl)ethyl phosphate <=> Thiamin monophosphate + Diphosphate + CO2 (R10712, EC 2.5.1.3). Catalysed by thiamine-phosphate pyrophosphorylase: thiE; hydroxymethylpyrimidine kinase / phosphomethylpyrimidine kinase / thiamine-phosphate diphosphorylase: thiD.
- Thiamin monophosphate => Thiamin diphosphate. ATP + Thiamin monophosphate <=> ADP + Thiamin diphosphate (R00617, EC 2.7.4.16). Catalysed by thiamine-monophosphate kinase: thiL (N8K70_09460).
- Thiamin monophosphate => Thiamine. Thiamin monophosphate + H2O <=> Thiamine + Orthophosphate (R02135, EC 3.1.3.1, 3.1.3.100). Catalysed by alkaline phosphatase: phoA (N8K70_00660); ribosome biogenesis GTPase / thiamine phosphate phosphatase: rsgA (N8K70_12440).
- Thiamin diphosphate => Thiamin monophosphate. Thiamin diphosphate + H2O <=> Thiamin monophosphate + Orthophosphate (R00615, EC 3.6.1.-). Catalysed by ribosome biogenesis GTPase / thiamine phosphate phosphatase: rsgA.
- Thiamin diphosphate => Thiamin triphosphate. Thiamin diphosphate + ADP <=> Thiamin triphosphate + AMP (R11319, EC 2.7.4.3). Catalysed by adenylate kinase: N8K70_12970.
- D-Glyceraldehyde 3-phosphate + Pyruvate => 1-Deoxy-D-xylulose 5-phosphate. Pyruvate + D-Glyceraldehyde 3-phosphate <=> 1-Deoxy-D-xylulose 5-phosphate + CO2 (R05636, EC 2.2.1.7). Catalysed by 1-deoxy-D-xylulose-5-phosphate synthase: dxs (N8K70_07625).
- [Enzyme]-cysteine + L-Cysteine => [Enzyme]-S-sulfanylcysteine. [Enzyme]-cysteine + L-Cysteine <=> [Enzyme]-S-sulfanylcysteine + L-Alanine (R07460, EC 2.8.1.7). Catalysed by cysteine desulfurase: N8K70_07025, N8K70_09140.

## Modules complete in this genome
- Thiamine salvage pathway, HMP/HET => TMP (M00899)
